# Protein processing in endoplasmic reticulum - Sutterella megalosphaeroides
KEGG pathway sutt04141
Organism: Sutterella megalosphaeroides (Prokaryotes > Bacteria > Betaproteobacteria > Sutterella)
The steps and any description are KEGG's general ones. This genome's genes are matched to them by orthology.
Only part of this genome's gene assignments is listed here.
Class: Genetic Information Processing > Folding, sorting and degradation

The endoplasmic reticulum (ER) is a subcellular organelle where proteins are folded with the help of lumenal chaperones. Newly synthesized peptides enter the ER via the sec61 pore and are glycosylated. Correctly folded proteins are packaged into transport vesicles that shuttle them to the Golgi complex. Misfolded proteins are retained within the ER lumen in complex with molecular chaperones. Proteins that are terminally misfolded bind to BiP and are directed toward degradation through the proteasome in a process called ER-associated degradation (ERAD). Accumulation of misfolded proteins in the ER causes ER stress and activates a signaling pathway called the unfolded protein response (UPR). In certain severe situations, however, the protective mechanisms activated by the UPR are not sufficient to restore normal ER function and cells die by apoptosis.

Genes:
* htpG (SUTMEG_12080): molecular chaperone HtpG [K04079]
